Carbamoyl phosphate degradation in Melissococcus plutonius ATCC 35311

Class: Metabolic intermediate metabolism. Proteins placed by automatic annotation (unreviewed entries).

Sub-pathway: CO(2) and NH(3) from carbamoyl phosphate
Step 1 of 1: carbamate kinase (EC 2.7.2.2). Genes: MPTP_1093 (F3YAL9)
  hydrogencarbonate + NH4(+) + ATP = carbamoyl phosphate + ADP + H2O + H(+) [RHEA:10152]
